Protoheme biosynthesis in Bacillus aerolatus

Class: Porphyrin-containing compound metabolism. Proteins placed by automatic annotation (unreviewed entries).

Member: coproporphyrinogen III oxidase (coproporphyrin-forming) (EC 1.3.3.15). Genes: hemY (F9802_15455, A0A6I1FCE9), F9802_14535 (A0A6I1FCV9)
  coproporphyrinogen III + 3 O2 = coproporphyrin III + 3 H2O2 [RHEA:43436]
Member: coproporphyrin ferrochelatase (EC 4.99.1.9). Genes: hemH (F9802_15450, A0A6I1FHK6)
  Fe-coproporphyrin III + 2 H(+) = coproporphyrin III + Fe(2+) [RHEA:49572]
